# Citrate cycle (TCA cycle) - Pectobacterium colocasium
KEGG pathway pcoa00020
Organism: Pectobacterium colocasium (Prokaryotes > Bacteria > Enterobacteria > Pectobacterium)
Derived from the reference map by orthology, which does not show that the pathway is active here.
Only part of this genome's gene assignments is listed here.
Class: Metabolism > Carbohydrate metabolism

## Citrate cycle, first carbon oxidation, oxaloacetate => 2-oxoglutarate (module M00010, partly present)
1) Oxaloacetate + Acetyl-CoA <=> Citrate. Citrate + CoA <=> Acetyl-CoA + H2O + Oxaloacetate (R00351, EC 2.3.3.1). Catalysed by citrate synthase: PJ912_10665.
2) Citrate <=> Isocitrate. Citrate <=> cis-Aconitate + H2O (R01325, EC 4.2.1.3). Catalysed by aconitate hydratase A / 2-methylisocitrate dehydratase: PJ912_01840. Then: Isocitrate <=> cis-Aconitate + H2O (R01900, EC 4.2.1.3). Catalysed by aconitate hydratase A / 2-methylisocitrate dehydratase: PJ912_01840. Alternatively: Citrate <=> Isocitrate (R01324, EC 4.2.1.3). Catalysed by aconitate hydratase A / 2-methylisocitrate dehydratase: PJ912_01840.
3) Isocitrate => 2-Oxoglutarate. Reaction R01899 then R00268 or R00267 or R00709.

## Further reactions
- Enzyme N6-(dihydrolipoyl)lysine <=> Enzyme N6-(lipoyl)lysine. Enzyme N6-(dihydrolipoyl)lysine + NAD+ <=> Enzyme N6-(lipoyl)lysine + NADH + H+ (R07618, EC 1.8.1.4). Catalysed by dihydrolipoyl dehydrogenase: lpdA (PJ912_08300).
- Succinate <=> Fumarate. Quinone + Succinate <=> Hydroquinone + Fumarate (R02164, EC 1.3.5.1). Catalysed by succinate dehydrogenase iron-sulfur subunit: PJ912_20980; succinate dehydrogenase membrane anchor subunit: sdhD (PJ912_20970); succinate dehydrogenase iron-sulfur subunit: PJ912_09755; succinate dehydrogenase subunit C: frdC (PJ912_09760); succinate dehydrogenase subunit D: frdD (PJ912_09765).
- Oxaloacetate => Phosphoenolpyruvate. ATP + Oxaloacetate <=> ADP + Phosphoenolpyruvate + CO2 (R00341, EC 4.1.1.49). Catalysed by phosphoenolpyruvate carboxykinase (ATP): pckA (PJ912_10540).
